One subsystem of AGORA2 Enterobacter cloacae ERR2221156, a genome-scale metabolic model of Enterobacter cloacae ERR2221156, version 2.01: 10 reactions and 10 genes.

reaction | equation | compartment | EC | gene rule | PMID
galactonate dehydratase | D-Galactonate → 2-Dehydro-3-deoxy-D-galactonate + Water | cytosol | 4.2.1.6 | ERR2221156.contigs.RAST.CDS.1998 | -
2-dehydro-3-deoxygalactonokinase | 2-Dehydro-3-deoxy-D-galactonate + ATP → 2-Dehydro-3-deoxy-D-galactonate 6-phosphate + ADP + proton | cytosol | 2.7.1.58 | ERR2221156.contigs.RAST.CDS.2000 | -
2-dehydro-3-deoxy-6-phosphogalactonate aldolase | 2-Dehydro-3-deoxy-D-galactonate 6-phosphate ⇌ Glyceraldehyde 3-phosphate + Pyruvate | cytosol | 4.1.2.21 | ERR2221156.contigs.RAST.CDS.1999 | -
Tagatose-bisphosphate aldolase | D-Tagatose 1,6-biphosphate ⇌ Dihydroxyacetone phosphate + Glyceraldehyde 3-phosphate | cytosol | 4.1.2.40 | ERR2221156.contigs.RAST.CDS.4671 | -
b-galactosidase | Water + Lactose → D-Galactose + D-glucose | cytosol | 3.2.1.23 | ERR2221156.contigs.RAST.CDS.3033 | -
Galactokinase | ATP + D-Galactose → ADP + D-galactopyranose 1-phosphate + proton | cytosol | 2.7.1.6 | ERR2221156.contigs.RAST.CDS.1701 | -
Galactose-1-Phosphate Uridylyltransferase | D-galactopyranose 1-phosphate + proton + UTP ⇌ Diphosphate + UDP-D-galactose(2-) | cytosol | 2.7.7.10, 2.7.7.64 | ERR2221156.contigs.RAST.CDS.1700 | -
UDPglucose 4-Epimerase | UDPglucose ⇌ UDP-D-galactose(2-) | cytosol | 5.1.3.2 | ERR2221156.contigs.RAST.CDS.1699 | -
UDPglucose-Hexose-1-Phosphate Uridylyltransferase | D-galactopyranose 1-phosphate + UDPglucose ⇌ D-Glucose 1-phosphate + UDP-D-galactose(2-) | cytosol | 2.7.7.12 | - | -
UTP-Glucose-1-Phosphate Uridylyltransferase | D-Glucose 1-phosphate + proton + UTP ⇌ Diphosphate + UDPglucose | cytosol | 2.7.7.9 | ERR2221156.contigs.RAST.CDS.3523 or ERR2221156.contigs.RAST.CDS.4030 | -

Subsystem: Galactose metabolism